# Novobiocin biosynthesis - Stygiolobus caldivivus
KEGG pathway csty00401
Organism: Stygiolobus caldivivus (Prokaryotes > Archaea > Thermoproteota > Stygiolobus)
The steps and any description are KEGG's general ones. This genome's genes are matched to them by orthology.
Class: Metabolism > Biosynthesis of other secondary metabolites

Reactions:
- L-Tyrosine <=> 3-(4-Hydroxyphenyl)pyruvate. L-Tyrosine + 2-Oxoglutarate <=> 3-(4-Hydroxyphenyl)pyruvate + L-Glutamate (R00734, EC 2.6.1.1, 2.6.1.9). Catalysed by aspartate aminotransferase: KN1_25060; histidinol-phosphate aminotransferase: KN1_20490, KN1_26550.
- Prephenate => 3-(4-Hydroxyphenyl)pyruvate. Prephenate + NAD+ <=> 3-(4-Hydroxyphenyl)pyruvate + CO2 + NADH + H+ (R01728, EC 1.3.1.12). Catalysed by chorismate mutase / prephenate dehydrogenase: KN1_07640.
